One subsystem of EMBL GEMs Methylotenera versatilis 301, a genome-scale metabolic model of Methylotenera versatilis 301: 6 reactions and 2 genes.
The model file names no subsystems; reactions are grouped by the subsystem or pathway that their identifiers have in BiGG, VMH, KEGG or MetaCyc, so a group may be only a fragment of its pathway.

- ATP + CoA + 4 H+ + Benzoate -> AMP + Diphosphate + Benzoyl-CoA in the cytosol. Benzoate CoA ligase (EC 6.2.1.25), encoded by WP_013148765.1.
- CoA + 4 H+ + O-Succinylbenzoyl-CoA <-> Succinyl-CoA + Benzoyl-CoA in the cytosol. Benzoylsuccinyl-CoA thiolase, no gene assigned.
- 4 H+ + Succinyl-CoA + Benzoate <-> Succinate + Benzoyl-CoA in the cytosol. Succinyl:benzoate CoA transferase, encoded by WP_013148345.1.
- 4-Hydroxybenzoate + Succinyl-CoA <-> Succinate + 4 hydroxybenoyl CoA in the cytosol. Succinyl:4-hydroxybenzoate CoA transferase, encoded by WP_013148345.1.
- 4-Hydroxybenzoate + ATP + CoA -> AMP + Diphosphate + 4 hydroxybenoyl CoA in the cytosol. 4-hydroxybenzoate--coenzyme A ligase (EC 6.2.1.27), encoded by WP_013148765.1.
- P-Cresol [periplasm] <-> P-Cresol [extracellular space]. P-cresol transport vis diffusion (extra-organism to periplasm), no gene assigned.

Subsystem: Aromatic Compound degradation